O-Antigen nucleotide sugar biosynthesis - Scomber japonicus (chub mackerel)
KEGG pathway sjo00541
Organism: Scomber japonicus (chub mackerel) (Eukaryotes > Animals > Fishes > other Teleostei)
Projected from a reference pathway through KEGG orthologs, so not all of it need apply to this organism.
Class: Metabolism > Glycan biosynthesis and metabolism

## CMP-Neu5Ac/Neu5Gc biosynthesis, animals, UDP-GlcNAc => CMP-Neu5Ac => CMP-Neu5Gc (module M00955, complete in this genome)
1) UDP-N-acetyl-alpha-D-glucosamine => N-Acetyl-D-mannosamine. UDP-N-acetyl-alpha-D-glucosamine + H2O <=> N-Acetyl-D-mannosamine + UDP (R00414, EC 3.2.1.183). Catalysed by bifunctional UDP-N-acetylglucosamine 2-epimerase / N-acetylmannosamine kinase: gne (128371003).
2) N-Acetyl-D-mannosamine => N-Acetyl-D-mannosamine 6-phosphate. ATP + N-Acetyl-D-mannosamine <=> ADP + N-Acetyl-D-mannosamine 6-phosphate (R02705, EC 2.7.1.60). Catalysed by bifunctional UDP-N-acetylglucosamine 2-epimerase / N-acetylmannosamine kinase: gne.
3) N-Acetyl-D-mannosamine 6-phosphate <=> N-Acetylneuraminate 9-phosphate. N-Acetylneuraminate 9-phosphate + Orthophosphate <=> N-Acetyl-D-mannosamine 6-phosphate + Phosphoenolpyruvate + H2O (R04435, EC 2.5.1.56, 2.5.1.57). Catalysed by sialic acid synthase: nansa (128374734).
4) N-Acetylneuraminate 9-phosphate => N-Acetylneuraminate. N-Acetylneuraminate 9-phosphate + H2O <=> N-Acetylneuraminate + Orthophosphate (R01805, EC 3.1.3.29). Catalysed by N-acylneuraminate-9-phosphatase: nanp (128372901).
5) N-Acetylneuraminate <=> CMP-N-acetylneuraminate. CTP + N-Acetylneuraminate <=> Diphosphate + CMP-N-acetylneuraminate (R01117, EC 2.7.7.43). Catalysed by N-acylneuraminate/3-deoxy-D-glycero-D-galacto-nononate cytidylyltransferase: cmasa (128384239).
6) CMP-N-acetylneuraminate => CMP-N-glycoloylneuraminate. CMP-N-acetylneuraminate + 2 Ferrocytochrome b5 + Oxygen + 2 H+ <=> CMP-N-glycoloylneuraminate + 2 Ferricytochrome b5 + H2O (R01115, EC 1.14.18.2). Catalysed by CMP-N-acetylneuraminate monooxygenase: cmah (128385364).

## GDP-L-Fuc biosynthesis, GDP-Man => GDP-L-Fuc (module M01016, complete in this genome)
1) GDP-mannose => GDP-4-dehydro-6-deoxy-D-mannose. GDP-mannose <=> GDP-4-dehydro-6-deoxy-D-mannose + H2O (R00888, EC 4.2.1.47). Catalysed by GDPmannose 4,6-dehydratase: gmds (128362306).
2) GDP-4-dehydro-6-deoxy-D-mannose => GDP-L-fucose. GDP-L-fucose + NADP+ <=> GDP-4-dehydro-6-deoxy-D-mannose + NADPH + H+ (R05692, EC 1.1.1.271). Catalysed by GDP-L-fucose synthase: 128361407.

## Further reactions
- UDP-glucose => UDP-glucuronate. UDP-glucose + H2O + 2 NAD+ <=> UDP-glucuronate + 2 NADH + 2 H+ (R00286, EC 1.1.1.22). Catalysed by UDPglucose 6-dehydrogenase: ugdh (128371868).
- dTDP-glucose => dTDP-4-oxo-6-deoxy-D-glucose. dTDP-glucose <=> dTDP-4-oxo-6-deoxy-D-glucose + H2O (R06513, EC 4.2.1.46). Catalysed by dTDP-glucose 4,6-dehydratase: 128354191.
- D-Mannose 6-phosphate => 3-Deoxy-D-glycero-D-galacto-non-2-ulopyranosonate 9-phosphate. Phosphoenolpyruvate + D-Mannose 6-phosphate + H2O <=> 3-Deoxy-D-glycero-D-galacto-non-2-ulopyranosonate 9-phosphate + Orthophosphate (R11439, EC 2.5.1.132). Catalysed by sialic acid synthase: nansa.
- 3-Deoxy-D-glycero-D-galacto-non-2-ulopyranosonate => CMP-3-deoxy-D-glycero-D-galacto-non-2-ulopyranosonate. CTP + 3-Deoxy-D-glycero-D-galacto-non-2-ulopyranosonate <=> Diphosphate + CMP-3-deoxy-D-glycero-D-galacto-non-2-ulopyranosonate (R11441, EC 2.7.7.92). Catalysed by N-acylneuraminate/3-deoxy-D-glycero-D-galacto-nononate cytidylyltransferase: cmasa.
- D-Mannose 1-phosphate <=> GDP-mannose. GTP + D-Mannose 1-phosphate <=> Diphosphate + GDP-mannose (R00885, EC 2.7.7.13). Catalysed by mannose-1-phosphate guanylyltransferase: gmppb (128355896), gmppaa (128368142).
- Ferrocytochrome b5 + N-Acetylneuraminate => Ferricytochrome b5 + N-Glycoloyl-neuraminate. N-Acetylneuraminate + 2 Ferrocytochrome b5 + Oxygen + 2 H+ <=> N-Glycoloyl-neuraminate + 2 Ferricytochrome b5 + H2O (R01803, EC 1.14.18.2). Catalysed by CMP-N-acetylneuraminate monooxygenase: cmah.
- N-Glycoloyl-neuraminate <=> CMP-N-glycoloylneuraminate. CTP + N-Glycoloyl-neuraminate <=> Diphosphate + CMP-N-glycoloylneuraminate (R04215, EC 2.7.7.43). Catalysed by N-acylneuraminate/3-deoxy-D-glycero-D-galacto-nononate cytidylyltransferase: cmasa.
- Ferricytochrome b5 => Ferrocytochrome b5. NADH + 2 Ferricytochrome b5 <=> NAD+ + 2 Ferrocytochrome b5 + H+ (R00100, EC 1.6.2.2). Catalysed by cytochrome-b5 reductase: 128358910, 128366552, 128385253.
- N-Acetylneuraminate => N-Acetyl-D-mannosamine. N-Acetylneuraminate <=> N-Acetyl-D-mannosamine + Pyruvate (R01811, EC 4.1.3.3). Catalysed by N-acetylneuraminate lyase: npl (128361629).
- D-Glucose 1-phosphate <=> UDP-glucose. UTP + D-Glucose 1-phosphate <=> Diphosphate + UDP-glucose (R00289, EC 2.7.7.9). Catalysed by UTP--glucose-1-phosphate uridylyltransferase: ugp2b (128372737), 128376768.
- N-Acetyl-alpha-D-glucosamine 1-phosphate => UDP-N-acetyl-alpha-D-glucosamine. UTP + N-Acetyl-alpha-D-glucosamine 1-phosphate <=> Diphosphate + UDP-N-acetyl-alpha-D-glucosamine (R00416, EC 2.7.7.23). Catalysed by UDP-N-acetylglucosamine/UDP-N-acetylgalactosamine diphosphorylase: uap1 (128361935), uap1l1 (128379730).

## Modules complete in this genome
- CMP-Neu5Ac/Neu5Gc biosynthesis, animals, UDP-GlcNAc => CMP-Neu5Ac => CMP-Neu5Gc (M00955)
- GDP-L-Fuc biosynthesis, GDP-Man => GDP-L-Fuc (M01016)
